Organism: Durio zibethinus
Source: MapMan bin assignment (PLAZA 5.0)

Genes assigned to this bin (3):
- Duzib084G0778
- Duzib068G1085
- Duzib205G1909

MapMan bin: External stimuli response > virus > tobamovirus multiplication > replication host factor (TOM2A)
Identifier: 26.11.2.2
Parent bin: External stimuli response > virus > tobamovirus multiplication
